AGORA2 Bacillus kwashiorkori SIT6: Lysine metabolism
Organism: Bacillus kwashiorkori SIT6
4 reactions and 3 genes.

1. N-acetyl-L,L-diaminopimelate deacetylase (DAPDA), EC 3.5.1.47
   H2O + N6-Acetyl-LL-2,6-diaminoheptanedioate ⇌ LL-2,6-Diaminoheptanedioate + Acetate  (cytosol)
   Genes: BN1242_RS08280

2. diaminopimelate decarboxylase (DAPDC), EC 4.1.1.20
   meso-2,6-Diaminoheptanedioate + H+ → CO2 + L-lysine  (cytosol)
   Genes: BN1242_RS11780

3. Lysine 2,3-aminomutase (EC 5.4.3.2) (LYSAM)
   L-lysine ⇌ (3S)-3,6-Diaminohexanoate  (cytosol)
   Genes: BN1242_RS12460

4. L-2-Amino-6-oxopimelate conversion to 2,3,4,5-Tetrahydrodipicolinate (spontaneous) (L2A6ODs)
   L-2-Amino-6-oxopimelate → H2O + H+ + 2,3,4,5-Tetrahydrodipicolinate  (cytosol)